Non-phosphorylated Entner-Doudoroff pathway in Woronichinia naegeliana WA131

Genome GCA_025370055.1 (Cyanobacteriota); 6 of 11 orthologous groups present.

- Gdh, Glucose 1-dehydrogenase (COG1063; EC 1.1.1.47): KA717_15480 (UXE63825.1, 305 aa)
- Gld, Glucose 1-dehydrogenase (COG2303; EC 1.1.5.9): KA717_36910 (UXE60952.1, 503 aa)
- GntK, Gluconate kinase (COG3265; EC 2.7.1.12): KA717_13720 (UXE63569.1, 173 aa)
- GntF, Gluconate kinase (COG1070; EC 2.7.1.12): KA717_03440 (UXE61975.1, 420 aa)
- Gad, Gluconate dehydratase (COG4948; EC 4.2.1.39): KA717_20755 (UXE58491.1, 326 aa)
- GarK, Glycerate 2-kinase (COG1929; EC 2.7.1.165): KA717_24335 (UXE59066.1, 382 aa)
Not found in this genome: Gnl (COG3386), CutA (COG1529), CutB (COG1319), CutC (COG2080), GckA (COG2379)
